Proline degradation in Lentzea guizhouensis DHS C013

Genome GCF_001701025.1 (Actinomycetota); 2 of 2 orthologous groups present.

- AdhE, Succinate-semialdehyde dehydrogenase (COG1012; EC 1.2.1.16): BBK82_RS00785 (WP_218920563.1, 474 aa), BBK82_RS01545 (WP_071812510.1, 500 aa), BBK82_RS04785 (WP_065913907.1, 450 aa), BBK82_RS05345 (WP_065914001.1, 445 aa), BBK82_RS05395 (WP_065914008.1, 548 aa), BBK82_RS16055 (WP_065915739.1, 497 aa), BBK82_RS18005 (WP_065916031.1, 481 aa), BBK82_RS18665 (WP_065916146.1, 287 aa), BBK82_RS18670 (WP_065916147.1, 475 aa), BBK82_RS19410 (WP_065916262.1, 542 aa), BBK82_RS20830 (WP_065916497.1, 501 aa), BBK82_RS23825 (WP_065916985.1, 494 aa), BBK82_RS25330 (WP_065917245.1, 462 aa), BBK82_RS27020 (WP_065917523.1, 450 aa), BBK82_RS27145 (WP_269466129.1, 493 aa), BBK82_RS28070 (WP_083268193.1, 434 aa), BBK82_RS31095 (WP_065918174.1, 478 aa), BBK82_RS32400 (WP_065918383.1, 513 aa), BBK82_RS32480 (WP_065918397.1, 470 aa), BBK82_RS37205 (WP_170068027.1, 523 aa), BBK82_RS38140 (WP_237048472.1, 472 aa), BBK82_RS38705 (WP_065919369.1, 501 aa), BBK82_RS40145 (WP_065919598.1, 479 aa), BBK82_RS40805 (WP_065919700.1, 507 aa), BBK82_RS41860 (WP_065919866.1, 675 aa), BBK82_RS46985 (WP_237047969.1, 491 aa)
  (1) succinate semialdehyde + NADP(+) + H2O = succinate + NADPH + 2 H(+). (2) succinate semialdehyde + NAD(+) + H2O = succinate + NADH + 2 H(+)
- PutA, Proline dehydrogenase (COG0506; EC 1.5.5.2): BBK82_RS05400 (WP_065920835.1, 307 aa), BBK82_RS16770 (WP_065915845.1, 298 aa)
  L-proline + a quinone = (S)-1-pyrroline-5-carboxylate + a quinol + H(+)
